Carbohydrate-active enzymes of one genome, by CAZy family (locus or protein name [GenBank protein]).
Glycoside Hydrolases (GH) in 43 proteins; GlycosylTransferases (GT) in 41 proteins; Polysaccharide Lyases (PL) in 3 proteins; Carbohydrate Esterases (CE) in 8 proteins; Auxiliary Activitys (AA) in 1 proteins; Carbohydrate-Binding Modules (CBM) in 20 proteins

GH1
  D3C60_06075 (LacG) [AXY37327.1]
  D3C60_01770 [AXY36562.1]
  D3C60_18740 [AXY39669.1]
  D3C60_10070 [AXY38084.1]
  D3C60_18955 [AXY39708.1]
GH3
  D3C60_01065 [AXY36434.1]
GH4
  D3C60_04085 [AXY36979.1]
  D3C60_18665 [AXY39655.1]
  D3C60_14305 [AXY38870.1]
GH5+CBM3
  D3C60_09205 [AXY37919.1]
GH11
  D3C60_17680 [AXY39470.1]
GH13
  D3C60_01530 [AXY36516.1]
  D3C60_03900 (TreC) [AXY36943.1]
  D3C60_14880 [AXY38953.1]
GH13+CBM26
  D3C60_01620 [AXY36533.1]
GH16
  D3C60_18880 [AXY39697.1]
GH18
  D3C60_06900 [AXY37485.1]
GH23
  D3C60_09820 [AXY38035.1]
  D3C60_05780 [AXY37279.1]
GH26
  D3C60_18755 [AXY39672.1]
GH30
  D3C60_09225 [AXY37923.1]
  D3C60_10065 [AXY38083.1]
GH32
  D3C60_19600 [AXY40038.1]
  D3C60_18430 [AXY39612.1]
  D3C60_16665 [AXY39278.1]
GH43
  D3C60_18980 [AXY39713.1]
  D3C60_13605 [AXY38741.1]
GH43+CBM6
  D3C60_09230 [AXY37924.1]
GH43+CBM91
  D3C60_08840 [AXY37854.1]
GH46
  D3C60_15620 [AXY39087.1]
GH51
  D3C60_13560 [AXY38734.1]
  D3C60_13455 [AXY38716.1]
GH53
  D3C60_06045 [AXY37321.1]
GH68
  D3C60_19595 [AXY39821.1]
GH73
  D3C60_14795 [AXY38938.1]
  D3C60_13025 [AXY38639.1]
  D3C60_17225 [AXY39386.1]
GH126
  D3C60_02230 [AXY36650.1]
GH171
  D3C60_01060 [AXY36433.1]
GHnc
  D3C60_13035 [AXY38641.1]
  D3C60_09660 [AXY38003.1]
GT1
  D3C60_06145 [AXY39920.1]
  D3C60_02995 [AXY36780.1]
  D3C60_09975 [AXY38065.1]
GT2
  D3C60_04250 [AXY37010.1]
  D3C60_17205 [AXY39382.1]
  D3C60_16545 [AXY39259.1]
  D3C60_17250 [AXY39390.1]
  D3C60_16570 [AXY39264.1]
  D3C60_17120 [AXY39365.1]
  D3C60_16555 [AXY39261.1]
  D3C60_03685 [AXY36901.1]
  D3C60_02245 [AXY36653.1]
  D3C60_18370 [AXY39602.1]
  D3C60_06595 [AXY37429.1]
  D3C60_06465 [AXY37403.1]
  D3C60_10190 [AXY38104.1]
  D3C60_18400 [AXY40023.1]
  D3C60_03720 [AXY36908.1]
GT4
  D3C60_19520 [AXY39807.1]
  D3C60_10690 (BshA) [AXY38194.1]
  D3C60_17140 [AXY39369.1]
  D3C60_17115 [AXY39364.1]
  D3C60_16575 [AXY39265.1]
  D3C60_19535 [AXY39810.1]
  D3C60_16565 [AXY39263.1]
GT8
  D3C60_18615 [AXY39645.1]
GT26
  D3C60_17215 [AXY39384.1]
GT28
  D3C60_07680 [AXY37632.1]
  D3C60_10400 [AXY38141.1]
GT51
  D3C60_10620 [AXY38180.1]
  D3C60_05145 [AXY37159.1]
  D3C60_18125 [AXY39555.1]
  D3C60_15005 [AXY38974.1]
GT119
  D3C60_18470 [AXY39620.1]
  D3C60_07675 (SpovE) [AXY37631.1]
  D3C60_17630 (FtsW) [AXY39461.1]
  D3C60_07485 [AXY37594.1]
GT122
  D3C60_16560 [AXY39262.1]
GTnc
  D3C60_03690 [AXY36902.1]
  D3C60_18340 [AXY39596.1]
  D3C60_03680 [AXY36900.1]
PL1
  D3C60_03770 [AXY36917.1]
  D3C60_18940 [AXY39706.1]
PL9
  D3C60_16965 [AXY39335.1]
CE4
  D3C60_12420 [AXY38526.1]
  D3C60_04900 [AXY37111.1]
  D3C60_08420 [AXY37774.1]
  D3C60_04005 (PdaA) [AXY36964.1]
  D3C60_00945 (PdaB) [AXY36423.1]
CE7
  D3C60_01685 [AXY36546.1]
CE9
  D3C60_16860 (NagA) [AXY39315.1]
CE14
  D3C60_10695 (Bshb1) [AXY38195.1]
AA10
  D3C60_08940 [AXY37869.1]
CBM50
  D3C60_12995 [AXY38633.1]
  D3C60_07035 [AXY39925.1]
  D3C60_06890 [AXY37483.1]
  D3C60_10960 [AXY38246.1]
  D3C60_06895 [AXY37484.1]
  D3C60_13250 [AXY38680.1]
  D3C60_12885 [AXY38611.1]
  D3C60_06425 [AXY37395.1]
  D3C60_06230 [AXY37357.1]
  D3C60_06360 [AXY37382.1]
CBM50+CBM50
  D3C60_04795 [AXY37092.1]
  D3C60_09850 [AXY38041.1]
CBM50+CBM50+CBM50+CBM50
  D3C60_09970 [AXY38064.1]
CBM50+CBM50+CBM50+CBM50+CBM50
  D3C60_04770 [AXY37087.1]
CBM50+CBM50+GH18
  D3C60_00115 [AXY36285.1]
  D3C60_06645 [AXY37439.1]

Name of this entry: Bacillus velezensis BIM B-439D.